Pyridoxal 5'-phosphate biosynthesis in Mycolicibacterium doricum

Class: Cofactor biosynthesis. Proteins placed by automatic annotation (unreviewed entries).

Member: pyridoxal 5'-phosphate synthase (glutamine hydrolyzing) (EC 4.3.3.6). Genes: pdxS (AWC01_10850, A0A1X1T7P0)
  aldehydo-D-ribose 5-phosphate + D-glyceraldehyde 3-phosphate + L-glutamine = pyridoxal 5'-phosphate + L-glutamate + phosphate + 3 H2O + H(+) [RHEA:31507]
Member: pyridoxal 5'-phosphate synthase (glutamine hydrolyzing) (EC 4.3.3.6); glutaminase (EC 3.5.1.2). Genes: pdxT (AWC01_10840, A0A1X1T7U3)
  aldehydo-D-ribose 5-phosphate + D-glyceraldehyde 3-phosphate + L-glutamine = pyridoxal 5'-phosphate + L-glutamate + phosphate + 3 H2O + H(+) [RHEA:31507]
  L-glutamine + H2O = L-glutamate + NH4(+) [RHEA:15889]
